Plectranthus ornatus (part 5 of 5)
==================================

CE8
  CHYBRID_LOCUS3125 [CAO7353154.1]
  CHYBRID_LOCUS25085 [CAO8103015.1]
  CHYBRID_LOCUS76948 (fragment) [CAO9920062.1]
  CHYBRID_LOCUS89735 [CAP0356924.1]
  CHYBRID_LOCUS61666 [CAO9388500.1]
  CHYBRID_LOCUS36315 [CAO8486729.1]
  CHYBRID_LOCUS89741 [CAP0357116.1]
CE8+CE8
  CHYBRID_LOCUS25809 [CAO8127726.1]
  CHYBRID_LOCUS71770 [CAO9742108.1]
CE11
  CHYBRID_LOCUS88469 [CAP0313830.1]
CE13
  CHYBRID_LOCUS27341 [CAO8179781.1]
  CHYBRID_LOCUS72854 (fragment) [CAO9779360.1]
  CHYBRID_LOCUS85269 [CAP0204658.1]
  CHYBRID_LOCUS16946 [CAO7824394.1]
  CHYBRID_LOCUS68147 (fragment) [CAO9616926.1]
  CHYBRID_LOCUS8128 [CAO7523274.1]
  CHYBRID_LOCUS83298 [CAP0137747.1]
  CHYBRID_LOCUS84257 [CAP0170442.1]
  CHYBRID_LOCUS9874 [CAO7582654.1]
  CHYBRID_LOCUS30300 [CAO8280790.1]
  CHYBRID_LOCUS13983 [CAO7723076.1]
  CHYBRID_LOCUS31324 [CAO8315905.1]
  CHYBRID_LOCUS36787 [CAO8503440.1]
  CHYBRID_LOCUS84394 [CAP0175443.1]
CEnc
  CHYBRID_LOCUS2587 [CAO7334367.1]
  CHYBRID_LOCUS15181 [CAO7763747.1]
  CHYBRID_LOCUS57787 [CAO9250560.1]
  CHYBRID_LOCUS2588 [CAO7334376.1]
  CHYBRID_LOCUS35627 [CAO8462647.1]
  CHYBRID_LOCUS11837 [CAO7649835.1]
  CHYBRID_LOCUS35621 [CAO8462460.1]
  CHYBRID_LOCUS47629 [CAO8887839.1]
  CHYBRID_LOCUS6027 [CAO7452204.1]
  CHYBRID_LOCUS2594 [CAO7334571.1]
  CHYBRID_LOCUS2585 [CAO7334294.1]
  CHYBRID_LOCUS47625 [CAO8887681.1]
  CHYBRID_LOCUS2593 [CAO7334537.1]
  CHYBRID_LOCUS35626 [CAO8462610.1]
  CHYBRID_LOCUS9113 [CAO7557189.1]
  CHYBRID_LOCUS34101 [CAO8410529.1]
AA1
  CHYBRID_LOCUS40533 [CAO8635042.1]
  CHYBRID_LOCUS72872 [CAO9779904.1]
  CHYBRID_LOCUS57189 [CAO9229839.1]
  CHYBRID_LOCUS40878 [CAO8646990.1]
  CHYBRID_LOCUS61730 (fragment) [CAO9390649.1]
  CHYBRID_LOCUS68126 (fragment) [CAO9616196.1]
  CHYBRID_LOCUS57030 [CAO9224595.1]
  CHYBRID_LOCUS17408 [CAO7840208.1]
  CHYBRID_LOCUS52909 [CAO9076336.1]
  CHYBRID_LOCUS57341 [CAO9234965.1]
  CHYBRID_LOCUS33642 (fragment) [CAO8394727.1]
  CHYBRID_LOCUS82292 [CAP0103612.1]
  CHYBRID_LOCUS62870 [CAO9430954.1]
  CHYBRID_LOCUS28997 (fragment) [CAO8236622.1]
  CHYBRID_LOCUS58249 [CAO9266866.1]
  CHYBRID_LOCUS10712 [CAO7611224.1]
  CHYBRID_LOCUS58278 (fragment) [CAO9267929.1]
  CHYBRID_LOCUS55032 [CAO9153719.1]
  CHYBRID_LOCUS41578 (fragment) [CAO8671325.1]
  CHYBRID_LOCUS13333 (fragment) [CAO7701341.1]
  CHYBRID_LOCUS86419 (fragment) [CAP0243813.1]
  CHYBRID_LOCUS84442 (fragment) [CAP0177097.1]
  CHYBRID_LOCUS7179 [CAO7490828.1]
  CHYBRID_LOCUS15391 [CAO7771231.1]
  CHYBRID_LOCUS708 (fragment) [CAO7270384.1]
  CHYBRID_LOCUS71328 [CAO9727071.1]
  CHYBRID_LOCUS428 (fragment) [CAO7261231.1]
  CHYBRID_LOCUS40877 [CAO8646953.1]
  CHYBRID_LOCUS50567 (fragment) [CAO8991001.1]
  CHYBRID_LOCUS36822 [CAO8504625.1]
  CHYBRID_LOCUS61756 (fragment) [CAO9391495.1]
  CHYBRID_LOCUS427 (fragment) [CAO7261194.1]
  CHYBRID_LOCUS31759 [CAO8330156.1]
  CHYBRID_LOCUS52320 [CAO9054464.1]
  CHYBRID_LOCUS36117 [CAO8479822.1]
  CHYBRID_LOCUS15392 [CAO7771235.1]
  CHYBRID_LOCUS63402 [CAO9450575.1]
  CHYBRID_LOCUS37239 (fragment) [CAO8519448.1]
  CHYBRID_LOCUS83984 [CAP0161123.1]
  CHYBRID_LOCUS56708 (fragment) [CAO9212957.1]
  CHYBRID_LOCUS8932 (fragment) [CAO7550508.1]
  CHYBRID_LOCUS40532 (fragment) [CAO8635040.1]
  CHYBRID_LOCUS76712 [CAO9912052.1]
  CHYBRID_LOCUS61754 (fragment) [CAO9391431.1]
  CHYBRID_LOCUS58256 [CAO9267100.1]
  CHYBRID_LOCUS12306 [CAO7666321.1]
  CHYBRID_LOCUS51447 [CAO9022284.1]
  CHYBRID_LOCUS62616 (fragment) [CAO9421912.1]
  CHYBRID_LOCUS431 [CAO7261310.1]
  CHYBRID_LOCUS33603 (fragment) [CAO8393434.1]
  CHYBRID_LOCUS82291 (fragment) [CAP0103568.1]
  CHYBRID_LOCUS62778 [CAO9427783.1]
  CHYBRID_LOCUS58252 (fragment) [CAO9266954.1]
  CHYBRID_LOCUS61747 (fragment) [CAO9391220.1]
  CHYBRID_LOCUS84624 [CAP0183328.1]
  CHYBRID_LOCUS86415 (fragment) [CAP0243661.1]
  CHYBRID_LOCUS81949 (fragment) [CAP0091677.1]
  CHYBRID_LOCUS40538 (fragment) [CAO8635174.1]
  CHYBRID_LOCUS9444 [CAO7568281.1]
  CHYBRID_LOCUS33868 (fragment) [CAO8402533.1]
  CHYBRID_LOCUS25954 (fragment) [CAO8132657.1]
  CHYBRID_LOCUS16434 (fragment) [CAO7806736.1]
  CHYBRID_LOCUS26010 [CAO8134483.1]
  CHYBRID_LOCUS17770 (fragment) [CAO7852540.1]
  CHYBRID_LOCUS86418 [CAP0243775.1]
  CHYBRID_LOCUS33867 (fragment) [CAO8402502.1]
  CHYBRID_LOCUS15446 [CAO7772989.1]
AA2
  CHYBRID_LOCUS89474 [CAP0348194.1]
  CHYBRID_LOCUS3360 [CAO7361183.1]
  CHYBRID_LOCUS17645 (fragment) [CAO7848276.1]
  CHYBRID_LOCUS9164 (fragment) [CAO7558850.1]
  CHYBRID_LOCUS54930 (fragment) [CAO9149832.1]
  CHYBRID_LOCUS40750 [CAO8642536.1]
  CHYBRID_LOCUS63231 [CAO9444554.1]
  CHYBRID_LOCUS15558 (fragment) [CAO7776818.1]
  CHYBRID_LOCUS84549 [CAP0180806.1]
  CHYBRID_LOCUS12405 (fragment) [CAO7669767.1]
  CHYBRID_LOCUS17385 [CAO7839397.1]
  CHYBRID_LOCUS71486 (fragment) [CAO9732519.1]
  CHYBRID_LOCUS52413 (fragment) [CAO9057899.1]
  CHYBRID_LOCUS84088 [CAP0164815.1]
  CHYBRID_LOCUS52312 [CAO9054166.1]
AA3
  CHYBRID_LOCUS30832 [CAO8299384.1]
  CHYBRID_LOCUS62996 [CAO9436000.1]
  CHYBRID_LOCUS51184 [CAO9012949.1]
  CHYBRID_LOCUS56113 [CAO9192344.1]
  CHYBRID_LOCUS71704 [CAO9739932.1]
  CHYBRID_LOCUS29647 (fragment) [CAO8258731.1]
  CHYBRID_LOCUS66645 (fragment) [CAO9564849.1]
  CHYBRID_LOCUS50016 (fragment) [CAO8971138.1]
  CHYBRID_LOCUS22150 [CAO8003473.1]
  CHYBRID_LOCUS10935 (fragment) [CAO7619169.1]
  CHYBRID_LOCUS8217 (fragment) [CAO7526420.1]
  CHYBRID_LOCUS9666 [CAO7575734.1]
  CHYBRID_LOCUS71709 (fragment) [CAO9740085.1]
  CHYBRID_LOCUS40428 (fragment) [CAO8631585.1]
  CHYBRID_LOCUS71706 (fragment) [CAO9739971.1]
  CHYBRID_LOCUS6949 (fragment) [CAO7482995.1]
  CHYBRID_LOCUS62992 [CAO9435836.1]
  CHYBRID_LOCUS21627 [CAO7985650.1]
  CHYBRID_LOCUS71705 [CAO9739969.1]
  CHYBRID_LOCUS71707 (fragment) [CAO9740007.1]
  CHYBRID_LOCUS47374 [CAO8877976.1]
  CHYBRID_LOCUS50857 (fragment) [CAO9001250.1]
  CHYBRID_LOCUS30756 (fragment) [CAO8296827.1]
  CHYBRID_LOCUS62991 (fragment) [CAO9435798.1]
  CHYBRID_LOCUS62989 [CAO9435721.1]
  CHYBRID_LOCUS36379 [CAO8489095.1]
  CHYBRID_LOCUS8348 [CAO7530762.1]
  CHYBRID_LOCUS27537 (fragment) [CAO8186936.1]
  CHYBRID_LOCUS62995 [CAO9435958.1]
  CHYBRID_LOCUS62993 [CAO9435875.1]
  CHYBRID_LOCUS71708 [CAO9740046.1]
AA5
  CHYBRID_LOCUS44361 [CAO8769687.1]
  CHYBRID_LOCUS20536 [CAO7947854.1]
  CHYBRID_LOCUS21968 [CAO7997159.1]
  CHYBRID_LOCUS30491 [CAO8287588.1]
  CHYBRID_LOCUS30119 [CAO8274634.1]
  CHYBRID_LOCUS50196 [CAO8977147.1]
  CHYBRID_LOCUS28470 (fragment) [CAO8218870.1]
  CHYBRID_LOCUS86095 [CAP0232766.1]
  CHYBRID_LOCUS36085 [CAO8478645.1]
  CHYBRID_LOCUS20534 [CAO7947784.1]
  CHYBRID_LOCUS2714 [CAO7338557.1]
  CHYBRID_LOCUS82945 [CAP0125789.1]
  CHYBRID_LOCUS27156 [CAO8173271.1]
  CHYBRID_LOCUS35753 (fragment) [CAO8467175.1]
  CHYBRID_LOCUS44240 (fragment) [CAO8765074.1]
  CHYBRID_LOCUS18174 [CAO7866472.1]
  CHYBRID_LOCUS78517 [CAO9974485.1]
  CHYBRID_LOCUS31598 (fragment) [CAO8325003.1]
  CHYBRID_LOCUS21967 [CAO7997123.1]
  CHYBRID_LOCUS75049 [CAO9854153.1]
  CHYBRID_LOCUS25380 [CAO8113166.1]
AA6
  CHYBRID_LOCUS15434 (fragment) [CAO7772602.1]
  CHYBRID_LOCUS43819 [CAO8750127.1]
  CHYBRID_LOCUS42331 [CAO8697490.1]
  CHYBRID_LOCUS17579 [CAO7846153.1]
  CHYBRID_LOCUS64208 [CAO9478751.1]
  CHYBRID_LOCUS64211 [CAO9478871.1]
  CHYBRID_LOCUS39809 [CAO8609905.1]
  CHYBRID_LOCUS18633 [CAO7882151.1]
  CHYBRID_LOCUS12291 (fragment) [CAO7665775.1]
  CHYBRID_LOCUS40686 [CAO8640252.1]
  CHYBRID_LOCUS44791 [CAO8784884.1]
  CHYBRID_LOCUS70575 [CAO9701078.1]
  CHYBRID_LOCUS47969 [CAO8900017.1]
AAnc
  CHYBRID_LOCUS21233 [CAO7972035.1]
  CHYBRID_LOCUS5290 [CAO7426830.1]
  CHYBRID_LOCUS51817 [CAO9035857.1]
  CHYBRID_LOCUS86713 [CAP0254064.1]
  CHYBRID_LOCUS23241 [CAO8040196.1]
  CHYBRID_LOCUS47296 [CAO8875084.1]
  CHYBRID_LOCUS74684 [CAO9841273.1]
  CHYBRID_LOCUS44282 [CAO8767054.1]
  CHYBRID_LOCUS50323 [CAO8981673.1]
  CHYBRID_LOCUS63194 [CAO9443159.1]
  CHYBRID_LOCUS87303 [CAP0274398.1]
  CHYBRID_LOCUS39963 [CAO8615291.1]
  CHYBRID_LOCUS27279 [CAO8177592.1]
  CHYBRID_LOCUS52227 [CAO9051038.1]
  CHYBRID_LOCUS43752 [CAO8747669.1]
  CHYBRID_LOCUS23939 [CAO8064173.1]
  CHYBRID_LOCUS52226 [CAO9050996.1]
  CHYBRID_LOCUS11706 [CAO7645368.1]
  CHYBRID_LOCUS21690 [CAO7987687.1]
  CHYBRID_LOCUS55126 [CAO9156976.1]
  CHYBRID_LOCUS30245 (fragment) [CAO8278947.1]
  CHYBRID_LOCUS6046 [CAO7452831.1]
  CHYBRID_LOCUS55124 [CAO9156935.1]
  CHYBRID_LOCUS20722 [CAO7954155.1]
CBM18+GH19
  CHYBRID_LOCUS41845 [CAO8680460.1]
  CHYBRID_LOCUS38992 [CAO8581065.1]
  CHYBRID_LOCUS10527 [CAO7604999.1]
  CHYBRID_LOCUS39263 [CAO8590624.1]
  CHYBRID_LOCUS85533 [CAP0213573.1]
  CHYBRID_LOCUS7388 [CAO7497980.1]
  CHYBRID_LOCUS38824 [CAO8575277.1]
  CHYBRID_LOCUS39708 [CAO8606384.1]
  CHYBRID_LOCUS83030 [CAP0128660.1]
  CHYBRID_LOCUS41847 [CAO8680538.1]
  CHYBRID_LOCUS41594 [CAO8671910.1]
  CHYBRID_LOCUS38825 [CAO8575314.1]
  CHYBRID_LOCUS42259 [CAO8694800.1]
CBM20
  CHYBRID_LOCUS57039 [CAO9224882.1]
  CHYBRID_LOCUS62512 [CAO9418251.1]
  CHYBRID_LOCUS57480 [CAO9239914.1]
  CHYBRID_LOCUS842 [CAO7274958.1]
  CHYBRID_LOCUS33998 [CAO8407046.1]
  CHYBRID_LOCUS62860 [CAO9430595.1]
CBM20+CBM20+GH77
  CHYBRID_LOCUS49451 [CAO8951747.1]
  CHYBRID_LOCUS14558 [CAO7742708.1]
CBM22+CBM22+CBM22+GH10
  CHYBRID_LOCUS31795 [CAO8331429.1]
CBM22+GH10
  CHYBRID_LOCUS647 [CAO7268408.1]
  CHYBRID_LOCUS71476 (fragment) [CAO9732178.1]
  CHYBRID_LOCUS33816 [CAO8400732.1]
  CHYBRID_LOCUS646 [CAO7268372.1]
CBM43
  CHYBRID_LOCUS29202 [CAO8243525.1]
  CHYBRID_LOCUS71961 [CAO9748896.1]
  CHYBRID_LOCUS77355 [CAO9934057.1]
  CHYBRID_LOCUS22838 [CAO8026814.1]
  CHYBRID_LOCUS70083 [CAO9684119.1]
  CHYBRID_LOCUS75974 [CAO9886414.1]
  CHYBRID_LOCUS86 [CAO7249588.1]
  CHYBRID_LOCUS50395 [CAO8984746.1]
  CHYBRID_LOCUS70480 [CAO9697657.1]
  CHYBRID_LOCUS80454 (fragment) [CAP0040817.1]
  CHYBRID_LOCUS20212 [CAO7936625.1]
  CHYBRID_LOCUS18894 [CAO7891045.1]
  CHYBRID_LOCUS71798 [CAO9742913.1]
  CHYBRID_LOCUS77280 [CAO9931480.1]
  CHYBRID_LOCUS60510 [CAO9347217.1]
  CHYBRID_LOCUS22271 [CAO8007444.1]
  CHYBRID_LOCUS87712 (fragment) [CAP0288161.1]
  CHYBRID_LOCUS61140 [CAO9369686.1]
  CHYBRID_LOCUS7864 [CAO7514190.1]
  CHYBRID_LOCUS26170 [CAO8139886.1]
  CHYBRID_LOCUS18803 [CAO7887967.1]
  CHYBRID_LOCUS43671 [CAO8744794.1]
  CHYBRID_LOCUS38559 [CAO8565683.1]
  CHYBRID_LOCUS35358 [CAO8453221.1]
  CHYBRID_LOCUS4909 (fragment) [CAO7414061.1]
  CHYBRID_LOCUS33298 [CAO8383050.1]
  CHYBRID_LOCUS2304 [CAO7324905.1]
  CHYBRID_LOCUS70656 [CAO9703807.1]
  CHYBRID_LOCUS32964 [CAO8371339.1]
  CHYBRID_LOCUS49609 (fragment) [CAO8957069.1]
  CHYBRID_LOCUS46424 (fragment) [CAO8843398.1]
  CHYBRID_LOCUS29256 (fragment) [CAO8245345.1]
  CHYBRID_LOCUS26236 (fragment) [CAO8142125.1]
  CHYBRID_LOCUS64342 (fragment) [CAO9483552.1]
  CHYBRID_LOCUS10122 (fragment) [CAO7591096.1]
  CHYBRID_LOCUS69096 [CAO9649635.1]
  CHYBRID_LOCUS59663 [CAO9317040.1]
  CHYBRID_LOCUS58970 [CAO9292605.1]
  CHYBRID_LOCUS47835 [CAO8895125.1]
  CHYBRID_LOCUS26512 [CAO8151509.1]
  CHYBRID_LOCUS14964 [CAO7756460.1]
  CHYBRID_LOCUS358 [CAO7258834.1]
  CHYBRID_LOCUS80541 [CAP0043615.1]
  CHYBRID_LOCUS79110 [CAO9994410.1]
  CHYBRID_LOCUS29514 [CAO8254342.1]
  CHYBRID_LOCUS64092 [CAO9474828.1]
  CHYBRID_LOCUS64776 [CAO9499015.1]
  CHYBRID_LOCUS33537 [CAO8391136.1]
  CHYBRID_LOCUS43583 [CAO8741619.1]
  CHYBRID_LOCUS56862 [CAO9218336.1]
CBM45+CBM45
  CHYBRID_LOCUS67285 [CAO9587222.1]
  CHYBRID_LOCUS73607 [CAO9804747.1]
CBM45+CBM45+GH13
  CHYBRID_LOCUS43373 [CAO8734078.1]
  CHYBRID_LOCUS19131 [CAO7899303.1]
CBM48
  CHYBRID_LOCUS56696 [CAO9212576.1]
  CHYBRID_LOCUS80682 [CAP0048356.1]
  CHYBRID_LOCUS85164 [CAP0201160.1]
  CHYBRID_LOCUS87377 [CAP0276922.1]
  CHYBRID_LOCUS87374 [CAP0276818.1]
  CHYBRID_LOCUS74316 (fragment) [CAO9828702.1]
  CHYBRID_LOCUS10889 [CAO7617445.1]
  CHYBRID_LOCUS60275 [CAO9339087.1]
  CHYBRID_LOCUS78276 [CAO9965823.1]
  CHYBRID_LOCUS60009 [CAO9329302.1]
  CHYBRID_LOCUS66469 (fragment) [CAO9558815.1]
  CHYBRID_LOCUS81427 [CAP0073490.1]
  CHYBRID_LOCUS77505 [CAO9939101.1]
  CHYBRID_LOCUS40652 (fragment) [CAO8639054.1]
  CHYBRID_LOCUS8590 [CAO7538930.1]
  CHYBRID_LOCUS7005 [CAO7484983.1]
  CHYBRID_LOCUS43652 [CAO8744134.1]
  CHYBRID_LOCUS9437 [CAO7568012.1]
  CHYBRID_LOCUS17513 (fragment) [CAO7843821.1]
  CHYBRID_LOCUS50579 [CAO8991397.1]
  CHYBRID_LOCUS5243 [CAO7425222.1]
  CHYBRID_LOCUS83430 [CAP0142279.1]
  CHYBRID_LOCUS40618 [CAO8637992.1]
  CHYBRID_LOCUS74098 [CAO9821139.1]
  CHYBRID_LOCUS18827 [CAO7888836.1]
  CHYBRID_LOCUS66713 (fragment) [CAO9567218.1]
CBM48+GH13
  CHYBRID_LOCUS60258 [CAO9338426.1]
  CHYBRID_LOCUS36465 [CAO8492135.1]
  CHYBRID_LOCUS72292 [CAO9760316.1]
  CHYBRID_LOCUS44315 [CAO8768242.1]
  CHYBRID_LOCUS50289 [CAO8980562.1]
  CHYBRID_LOCUS20674 (fragment) [CAO7952508.1]
  CHYBRID_LOCUS60039 [CAO9330264.1]
  CHYBRID_LOCUS29336 (fragment) [CAO8248059.1]
  CHYBRID_LOCUS21836 (fragment) [CAO7992615.1]
  CHYBRID_LOCUS50280 (fragment) [CAO8980215.1]
  CHYBRID_LOCUS68740 (fragment) [CAO9637724.1]
  CHYBRID_LOCUS24253 [CAO8074937.1]
  CHYBRID_LOCUS30889 [CAO8301240.1]
CBM50
  CHYBRID_LOCUS77329 [CAO9933172.1]
  CHYBRID_LOCUS50493 [CAO8988324.1]
  CHYBRID_LOCUS80842 [CAP0053636.1]
  CHYBRID_LOCUS47130 [CAO8869085.1]
  CHYBRID_LOCUS80512 [CAP0042730.1]
  CHYBRID_LOCUS50492 [CAO8988284.1]
  CHYBRID_LOCUS49974 (fragment) [CAO8969620.1]
  CHYBRID_LOCUS68876 [CAO9642192.1]
  CHYBRID_LOCUS77655 (fragment) [CAO9944474.1]
  CHYBRID_LOCUS15952 [CAO7790221.1]
  CHYBRID_LOCUS72161 [CAO9755736.1]
  CHYBRID_LOCUS44732 [CAO8782721.1]
  CHYBRID_LOCUS44593 (fragment) [CAO8778072.1]
  CHYBRID_LOCUS49818 [CAO8964347.1]
  CHYBRID_LOCUS10368 [CAO7599573.1]
CBM50+CBM50
  CHYBRID_LOCUS62474 [CAO9416873.1]
  CHYBRID_LOCUS63177 [CAO9442525.1]
CBM53+CBM53+CBM53+GT5
  CHYBRID_LOCUS18703 [CAO7884558.1]
  CHYBRID_LOCUS43758 [CAO8747902.1]
CBM57
  CHYBRID_LOCUS88224 [CAP0305408.1]
  CHYBRID_LOCUS64384 [CAO9485054.1]
  CHYBRID_LOCUS11860 [CAO7650646.1]
  CHYBRID_LOCUS55778 [CAO9180233.1]
  CHYBRID_LOCUS21972 (fragment) [CAO7997308.1]
  CHYBRID_LOCUS80117 [CAP0029248.1]
CBM92+GH5
  CHYBRID_LOCUS61713 [CAO9390027.1]
  CHYBRID_LOCUS81707 (fragment) [CAP0083421.1]
  CHYBRID_LOCUS58292 [CAO9268373.1]
  CHYBRID_LOCUS86898 [CAP0260411.1]
  CHYBRID_LOCUS58294 [CAO9268417.1]
  CHYBRID_LOCUS17803 [CAO7853530.1]
  CHYBRID_LOCUS61715 [CAO9390110.1]
CBM95+GT92
  CHYBRID_LOCUS28368 [CAO8215470.1]
  CHYBRID_LOCUS25257 [CAO8108953.1]
  CHYBRID_LOCUS28347 [CAO8214740.1]
  CHYBRID_LOCUS25283 [CAO8109828.1]
CBMnc
  CHYBRID_LOCUS19529 [CAO7913107.1]
  CHYBRID_LOCUS27538 [CAO8186980.1]
  CHYBRID_LOCUS62326 [CAO9411678.1]
  CHYBRID_LOCUS7555 [CAO7503773.1]
  CHYBRID_LOCUS35084 [CAO8443512.1]
  CHYBRID_LOCUS48052 [CAO8903142.1]
  CHYBRID_LOCUS57685 [CAO9246865.1]
  CHYBRID_LOCUS55773 [CAO9180024.1]
  CHYBRID_LOCUS21970 [CAO7997234.1]
  CHYBRID_LOCUS73310 [CAO9794507.1]
  CHYBRID_LOCUS60485 [CAO9346299.1]
  CHYBRID_LOCUS4732 [CAO7407930.1]
  CHYBRID_LOCUS5410 [CAO7430876.1]
  CHYBRID_LOCUS64383 (fragment) [CAO9484986.1]
  CHYBRID_LOCUS54941 [CAO9150281.1]
  CHYBRID_LOCUS10430 [CAO7601712.1]
  CHYBRID_LOCUS59337 [CAO9305602.1]
  CHYBRID_LOCUS74711 [CAO9842144.1]
  CHYBRID_LOCUS70440 [CAO9696220.1]
  CHYBRID_LOCUS55776 (fragment) [CAO9180145.1]
  CHYBRID_LOCUS51546 [CAO9025849.1]
  CHYBRID_LOCUS45083 (fragment) [CAO8795187.1]
  CHYBRID_LOCUS42995 [CAO8721035.1]
  CHYBRID_LOCUS20533 [CAO7947744.1]
  CHYBRID_LOCUS48149 (fragment) [CAO8906634.1]
  CHYBRID_LOCUS71792 [CAO9742753.1]
  CHYBRID_LOCUS18918 [CAO7891907.1]
  CHYBRID_LOCUS77305 [CAO9932348.1]
  CHYBRID_LOCUS60810 [CAO9357959.1]
  CHYBRID_LOCUS51548 [CAO9025931.1]
  CHYBRID_LOCUS81130 [CAP0063321.1]
  CHYBRID_LOCUS67832 [CAO9605864.1]
  CHYBRID_LOCUS77936 [CAO9954261.1]
  CHYBRID_LOCUS1370 [CAO7293099.1]
CBMnc+CBMnc
  CHYBRID_LOCUS61905 [CAO9396844.1]
  CHYBRID_LOCUS58118 [CAO9262379.1]
  CHYBRID_LOCUS15542 [CAO7776201.1]
  CHYBRID_LOCUS18006 [CAO7860476.1]
  CHYBRID_LOCUS31426 [CAO8319327.1]
  CHYBRID_LOCUS74715 [CAO9842295.1]
  CHYBRID_LOCUS41153 [CAO8656384.1]
  CHYBRID_LOCUS52407 [CAO9057661.1]
  CHYBRID_LOCUS62941 [CAO9433511.1]
  CHYBRID_LOCUS66053 [CAO9544012.1]
  CHYBRID_LOCUS76938 [CAO9919708.1]
  CHYBRID_LOCUS12390 [CAO7669261.1]
CBMnc+CBMnc+CBMnc+GH10
  CHYBRID_LOCUS60652 [CAO9352105.1]
  CHYBRID_LOCUS59517 [CAO9311963.1]
  CHYBRID_LOCUS37497 [CAO8528316.1]
CBMnc+GH10
  CHYBRID_LOCUS57842 [CAO9252567.1]
  CHYBRID_LOCUS62176 [CAO9406612.1]
CBMnc+GH51
  CHYBRID_LOCUS30021 [CAO8271155.1]